# Other glycan degradation - Teleopsis dalmanni (Malaysian stalk-eyed fly)
KEGG pathway tda00511
Organism: Teleopsis dalmanni (Malaysian stalk-eyed fly) (Eukaryotes > Animals > Insects > Diptera)
Genes are placed on KEGG's reference pathway by orthology. The organism may not use every step.
Class: Metabolism > Glycan biosynthesis and metabolism

Genes:
  119678574: beta-galactosidase-like isoform X1 [K12309; EC 3.2.1.23]
  119680644: beta-galactosidase-like [K12309; EC 3.2.1.23]
  119680830: beta-galactosidase-like [K12309; EC 3.2.1.23]
  119689171: beta-galactosidase [K12309; EC 3.2.1.23]
  119670233: chitooligosaccharidolytic beta-N-acetylglucosaminidase-like [K12373; EC 3.2.1.52]
  119670235: chitooligosaccharidolytic beta-N-acetylglucosaminidase-like [K12373; EC 3.2.1.52]
  119670237: chitooligosaccharidolytic beta-N-acetylglucosaminidase-like [K12373; EC 3.2.1.52]
  Hexo1 (119674391): chitooligosaccharidolytic beta-N-acetylglucosaminidase [K12373; EC 3.2.1.52]
  119687523: beta-hexosaminidase subunit beta-like [K12373; EC 3.2.1.52]
  119680382: hexosaminidase D [K14459; EC 3.2.1.52]
  119678699: probable beta-hexosaminidase fdl [K20730; EC 3.2.1.52]
  119678700: probable beta-hexosaminidase fdl [K20730; EC 3.2.1.52]
  119675786: alpha-mannosidase 2x-like [K01191; EC 3.2.1.24]
  alpha-Man-IIb (119685752): alpha-mannosidase 2 [K01191; EC 3.2.1.24]
  LManI (119687416): lysosomal alpha-mannosidase isoform X1 [K12311; EC 3.2.1.24]
  LManII (119687444): lysosomal alpha-mannosidase isoform X1 [K12311; EC 3.2.1.24]
  119682414: beta-mannosidase-like [K01192; EC 3.2.1.25]
  119684228: beta-mannosidase-like [K01192; EC 3.2.1.25]
  ENGase (119669828): cytosolic endo-beta-N-acetylglucosaminidase [K01227; EC 3.2.1.96]
  Fuca (119672430): putative alpha-L-fucosidase [K01206; EC 3.2.1.51]
  119674333: putative N(4)-(beta-N-acetylglucosaminyl)-L-asparaginase GD10667 [K01444; EC 3.5.1.26]
  119677493: putative N(4)-(beta-N-acetylglucosaminyl)-L-asparaginase GD10667 [K01444; EC 3.5.1.26]
  119676615: lysosomal acid glucosylceramidase-like [K01201; EC 3.2.1.45]
  119683013: lysosomal acid glucosylceramidase-like [K01201; EC 3.2.1.45]
  119683275: lysosomal acid glucosylceramidase-like [K01201; EC 3.2.1.45]
  119685659: lysosomal acid glucosylceramidase-like [K01201; EC 3.2.1.45]
  119687474: non-lysosomal glucosylceramidase isoform X1 [K17108; EC 3.2.1.45]
